A KEGG organism pathway
Organism: Limosilactobacillus pontis (Prokaryotes > Bacteria > Bacilli > Limosilactobacillus)
The steps and any description are KEGG's general ones. This genome's genes are matched to them by orthology.

Reactions:
dTDP-glucose => dTDP-4-oxo-6-deoxy-D-glucose. dTDP-glucose <=> dTDP-4-oxo-6-deoxy-D-glucose + H2O (R06513, EC 4.2.1.46). Catalysed by dTDP-glucose 4,6-dehydratase: rfbB (LP475_05080).
D-Glucose 1-phosphate <=> D-Glucose 6-phosphate (R08639, EC 5.4.2.2). Catalysed by phosphoglucomutase: LP475_02065.
1D-myo-Inositol 3-phosphate => myo-Inositol. 1D-myo-Inositol 3-phosphate + H2O <=> myo-Inositol + Orthophosphate (R01187, EC 3.1.3.25). Catalysed by myo-inositol-1(or 4)-monophosphatase: LP475_03330.
D-Glucose => D-Glucose 6-phosphate. ATP + D-Glucose <=> ADP + D-Glucose 6-phosphate (R00299, EC 2.7.1.2). Catalysed by glucokinase: LP475_05630.

The pathway described above: Streptomycin biosynthesis - Limosilactobacillus pontis
KEGG pathway lpon00521
Class: Metabolism > Biosynthesis of other secondary metabolites

Streptomycin is an aminocyclitol-aminoglycoside antibiotic produced by Streptomyces griseus. Streptomycin consists of aminocyclitol (streptidine), 6-deoxyhexose (streptose), and N-methyl-L-glucosamine moieties, which are formed by independent biosynthetic pathways. All of the moieties are derived from D-glucose. The streptidine moiety is synthesized via myo-inositol, which is then oxidized at C-1 and transaminated to give scyllo-inosamine. After phosphorylation, the compound is transamidinated by arginine. The same procedure is repeated at the C-3 position. The streptose moiety is made from D-glucose via a dTDP-glucose pathway. The exact biosynthetic route for the N-methyl-L-glucosamine moiety is unknown, though the biosynthetic gene cluster have been proposed.
